A KEGG organism pathway
Organism: Methanocaldococcus bathoardescens (Prokaryotes > Archaea > Methanobacteriota > Methanocaldococcus)
Derived from the reference map by orthology, which does not show that the pathway is active here.

[Reaction sequence 1]
1. CO2 <=> CO. CO + H2O + 2 Oxidized ferredoxin <=> CO2 + 2 Reduced ferredoxin + 2 H+ (R07157, EC 1.2.7.4). Catalysed by anaerobic carbon-monoxide dehydrogenase, CODH/ACS complex subunit alpha: JH146_0004; anaerobic carbon-monoxide dehydrogenase, CODH/ACS complex subunit epsilon: JH146_0003; anaerobic carbon-monoxide dehydrogenase iron sulfur subunit: JH146_0002, JH146_0159, JH146_0160; anaerobic carbon-monoxide dehydrogenase catalytic subunit: JH146_1155.
2. CO => Acetyl-CoA. Acetyl-CoA + 5,6,7,8-Tetrahydromethanopterin <=> CoA + 5-Methyl-5,6,7,8-tetrahydromethanopterin + CO (R09096). Catalysed by acetyl-CoA decarbonylase/synthase, CODH/ACS complex subunit beta: JH146_0001, JH146_0005; acetyl-CoA decarbonylase/synthase, CODH/ACS complex subunit delta: JH146_0755; acetyl-CoA decarbonylase/synthase, CODH/ACS complex subunit gamma: JH146_0756. Alternatively: Acetyl-CoA + Tetrahydrosarcinapterin <=> CoA + 5-Methyl-H4SPT + CO (R10219). Catalysed by acetyl-CoA decarbonylase/synthase, CODH/ACS complex subunit beta: JH146_0001, JH146_0005; acetyl-CoA decarbonylase/synthase, CODH/ACS complex subunit delta: JH146_0755; acetyl-CoA decarbonylase/synthase, CODH/ACS complex subunit gamma: JH146_0756.

[Further reactions]
  Glycine => L-Serine. 5,10-Methylenetetrahydrofolate + Glycine + H2O <=> Tetrahydrofolate + L-Serine (R00945, EC 2.1.2.1). Catalysed by glycine hydroxymethyltransferase: JH146_0765.
  2-Phospho-D-glycerate <=> Phosphoenolpyruvate. 2-Phospho-D-glycerate <=> Phosphoenolpyruvate + H2O (R00658, EC 4.2.1.11). Catalysed by enolase 1/2/3: JH146_1568.
  Oxaloacetate => (S)-Malate. (S)-Malate + NAD+ <=> Oxaloacetate + NADH + H+ (R00342, EC 1.1.1.37). Catalysed by malate dehydrogenase: JH146_1406.
  CO2 => Formylmethanofuran. Formylmethanofuran + 2 Oxidized ferredoxin + H2O <=> Methanofuran + 2 Reduced ferredoxin + CO2 + 2 H+ (R03015, EC 1.2.7.12). Catalysed by formylmethanofuran dehydrogenase subunit A: JH146_0673, JH146_1420; formylmethanofuran dehydrogenase subunit B: JH146_0648, JH146_1417; formylmethanofuran dehydrogenase subunit C: JH146_0671.
  Coenzyme M 7-mercaptoheptanoylthreonine-phosphate heterodisulfide => Coenzyme B + Coenzyme M. Coenzyme B + Coenzyme M + 2 Reduced ferredoxin + 2 CO2 + 2 H+ <=> Coenzyme M 7-mercaptoheptanoylthreonine-phosphate heterodisulfide + 2 Oxidized ferredoxin + 2 Formate (R11944, EC 1.8.98.6). Catalysed by formate dehydrogenase (coenzyme F420) beta subunit: JH146_0281; formate dehydrogenase (coenzyme F420) alpha subunit: JH146_0247, JH146_0280.
  (2R)-3-Sulfolactate => 3-Sulfopyruvate. (2R)-3-Sulfolactate + NAD+ <=> 3-Sulfopyruvate + NADH + H+ (R07136, EC 1.1.1.37). Catalysed by malate dehydrogenase: JH146_1406.
  Glycerone phosphate <=> D-Fructose 1,6-bisphosphate. D-Fructose 1,6-bisphosphate <=> Glycerone phosphate + D-Glyceraldehyde 3-phosphate (R01068, EC 4.1.2.13). Catalysed by fructose 1,6-bisphosphate aldolase/phosphatase: JH146_0875; fructose-bisphosphate aldolase / 6-deoxy-5-ketofructose 1-phosphate synthase: JH146_0289; fructose-bisphosphate aldolase / 2-amino-3,7-dideoxy-D-threo-hept-6-ulosonate synthase: JH146_1314.
  D-Fructose 1,6-bisphosphate => D-Fructose 6-phosphate. D-Fructose 1,6-bisphosphate + H2O <=> D-Fructose 6-phosphate + Orthophosphate (R00762, EC 3.1.3.11). Catalysed by fructose 1,6-bisphosphate aldolase/phosphatase: JH146_0875.
  D-Ribulose 5-phosphate + Formaldehyde <=> D-arabino-Hex-3-ulose 6-phosphate (R05338, EC 4.1.2.43). Catalysed by 3-hexulose-6-phosphate synthase: JH146_0865; bifunctional enzyme Fae/Hps: JH146_0570.
  D-arabino-Hex-3-ulose 6-phosphate <=> D-Fructose 6-phosphate (R05339, EC 5.3.1.27). Catalysed by 6-phospho-3-hexuloisomerase: JH146_0477.
  L-Serine => 5,10-Methylenetetrahydromethanopterin. L-Serine + 5,6,7,8-Tetrahydromethanopterin <=> 5,10-Methylenetetrahydromethanopterin + Glycine + H2O (R09099, EC 2.1.2.1). Catalysed by glycine hydroxymethyltransferase: JH146_0765.
  Formate => CO2. Formate + Coenzyme F420 <=> CO2 + Reduced coenzyme F420 (R10797, EC 1.17.98.3). Catalysed by formate dehydrogenase (coenzyme F420) beta subunit: JH146_0281; formate dehydrogenase (coenzyme F420) alpha subunit: JH146_0247, JH146_0280.
  Formylmethanofuran => Formate. Formylmethanofuran + H2O <=> Formate + Methanofuran (R08060, EC 1.2.7.12). Catalysed by formylmethanofuran dehydrogenase subunit A: JH146_0673, JH146_1420; formylmethanofuran dehydrogenase subunit B: JH146_0648, JH146_1417; formylmethanofuran dehydrogenase subunit C: JH146_0671.
  5,6,7,8-Tetrahydromethanopterin + Formaldehyde => 5,10-Methylenetetrahydromethanopterin. 5,6,7,8-Tetrahydromethanopterin + Formaldehyde <=> 5,10-Methylenetetrahydromethanopterin + H2O (R08058, EC 4.2.1.147). Catalysed by bifunctional enzyme Fae/Hps: JH146_0570.
  D-Fructose 6-phosphate => D-Fructose 1,6-bisphosphate. ADP + D-Fructose 6-phosphate <=> AMP + D-Fructose 1,6-bisphosphate (R05805, EC 2.7.1.146). Catalysed by ADP-dependent phosphofructokinase/glucokinase: JH146_0031.

[Compounds on the reference map, across all species]
CO2; Pyruvate; Acetyl-CoA; Acetate; Oxaloacetate; Glycine; Glyoxylate; Formate; L-Serine; Formaldehyde; Phosphoenolpyruvate; L-Tyrosine; D-Fructose 6-phosphate; Tetrahydrofolate; Glycerone phosphate; D-Glyceraldehyde 3-phosphate; Methanol; 5,10-Methylenetetrahydrofolate; (S)-Malate; Hydroxypyruvate; Glycerone; 3-Phospho-D-glycerate; D-Ribulose 5-phosphate; Methylamine; Acetyl phosphate; D-Xylulose 5-phosphate; CO; D-Glycerate; 2-Oxoadipate; D-Fructose 1,6-bisphosphate; Tyramine; Dimethylamine; Trimethylamine; Sulfoacetaldehyde; 2-Phospho-D-glycerate; Methanofuran; Coenzyme F420; Formylmethanofuran; O-Phospho-L-serine; S-Formylglutathione; N-Methyl-L-glutamate; Reduced coenzyme F420; Trimethylamine N-oxide; 5,6,7,8-Tetrahydromethanopterin; 5-Formyl-5,6,7,8-tetrahydromethanopterin; Methane; 3-Phosphonooxypyruvate; Coenzyme M; 2-(Methylthio)ethanesulfonate; 5,10-Methenyltetrahydromethanopterin; L-Malyl-CoA; 5,10-Methylenetetrahydromethanopterin; 5-Methyl-5,6,7,8-tetrahydromethanopterin; Coenzyme B; 5-Amino-6-(1-D-ribitylamino)uracil; Coenzyme M 7-mercaptoheptanoylthreonine-phosphate heterodisulfide; 3-Sulfopyruvate; D-arabino-Hex-3-ulose 6-phosphate; (2R)-O-Phospho-3-sulfolactate; (2R)-3-Sulfolactate; S-(Hydroxymethyl)glutathione; (R)-(Homo)2-citrate; 2-Oxopimelate; 2-Oxosuberate; 7-Oxoheptanoic acid; 7-Mercaptoheptanoic acid; 7-Mercaptoheptanoylthreonine; (-)-threo-Iso(homo)2-citrate; (R)-(Homo)3-citrate; (-)-threo-Iso(homo)3-citrate; 5-Methyl-H4SPT; Tetrahydrosarcinapterin; Coenzyme F420-3; Coenzyme F420-1; Coenzyme F420-0; 7,8-Didemethyl-8-hydroxy-5-deazariboflavin; (2S)-Lactyl-2-diphospho-5'-guanosine; (2S)-2-Phospholactate; cis-(Homo)2-aconitate; cis-(Homo)3-aconitate; gamma-Glutamyltyramine; (5-Formylfuran-3-yl)methyl phosphate; [5-(Aminomethyl)furan-3-yl]methyl phosphate; [5-(Aminomethyl)furan-3-yl]methyl diphosphate; (4-{4-[2-(gamma-L-Glutamylamino)ethyl]phenoxymethyl}furan-2-yl)methanamine; 5-Amino-5-(4-hydroxybenzyl)-6-(D-ribitylimino)-5,6-dihydrouracil; Dehydro coenzyme F420-0; Enolpyruvoyl-2-diphospho-5'-guanosine

Name of this pathway: Methane metabolism - Methanocaldococcus bathoardescens
KEGG pathway mjh00680
Class: Metabolism > Energy metabolism

Methane is metabolized principally by methanotrophs and methanogens in the global carbon cycle. Methanotrophs consume methane as the only source of carbon, while methanogens produce methane as a metabolic byproduct. Methylotrophs, which are microorganisms that can obtain energy for growth by oxidizing one-carbon compounds, such as methanol and methane, are situated between methanotrophs and methanogens. Methanogens can obtain energy for growth by converting a limited number of substrates to methane under anaerobic conditions. Three types of methanogenic pathways are known: CO2 to methane, methanol to methane, and acetate to methane. Methanogens use 2-mercaptoethanesulfonate (CoM; coenzyme M) as the terminal methyl carrier in methanogenesis and have four enzymes for CoM biosynthesis. Coenzyme B-Coenzyme M heterodisulfide reductase (Hdr), requiring for the final reaction steps of methanogenic pathway, is divided into two types: cytoplasmic HdrABC in most methanogens and membrane-bound HdrED in Methanosarcina species. In methanotrophs and methyltrophs methane is oxidized to form formaldehyde, which is at the diverging point for further oxidation to CO2 for energy source and assimilation for biosynthesis. There are three pathways that convert formaldehyde to C2 or C3 compounds: serine pathway, ribulose monophosphate pathway, and xylulose monophosphate pathway. The first two pathways are found in prokaryotes and the third is found in yeast. As a special case of methylotrophs, various amines can be used as carbon sources in trimethylamine metabolism.

[Modules complete in this genome]
  Coenzyme M biosynthesis (M00358)
  F420 biosynthesis, archaea (M00378)
  Acetyl-CoA pathway, CO2 => acetyl-CoA (M00422)
  2-Oxocarboxylic acid chain extension, 2-oxoglutarate => 2-oxoadipate => 2-oxopimelate => 2-oxosuberate (M00608)
  Methanogenesis, CO2 => methane (M00567)
  Methanofuran biosynthesis (M00935)

[Related pathways]
  Glycolysis / Gluconeogenesis; Pentose phosphate pathway; Glycine, serine and threonine metabolism; Lysine biosynthesis; Glyoxylate and dicarboxylate metabolism; Other carbon fixation pathways; Riboflavin metabolism; Folate biosynthesis; Nitrogen metabolism; Sulfur metabolism
